Ascorbate and aldarate metabolism - Chelatococcus daeguensis
KEGG pathway cdq00053
Organism: Chelatococcus daeguensis (Prokaryotes > Bacteria > Alphaproteobacteria > Chelatococcus)
The steps and any description are KEGG's general ones. This genome's genes are matched to them by orthology.
Class: Metabolism > Carbohydrate metabolism

UDP-GlcA/GalA biosynthesis, UDP-Glc => UDP-GlcA => UDP-GalA (module M00999, complete in this genome):
1) UDP-glucose => UDP-glucuronate. UDP-glucose + H2O + 2 NAD+ <=> UDP-glucuronate + 2 NADH + 2 H+ (R00286, EC 1.1.1.22). Catalysed by UDPglucose 6-dehydrogenase: BOQ54_08550.
2) UDP-glucuronate <=> UDP-D-galacturonate (R01385, EC 5.1.3.6). Catalysed by UDP-glucuronate 4-epimerase: BOQ54_14815.

Further reactions:
beta-D-Glucuronoside => D-Glucuronate. H2O + beta-D-Glucuronoside <=> D-Glucuronate + Alcohol (R01478, EC 3.2.1.31). Catalysed by beta-glucuronidase: BOQ54_18380.
L-Gulonate <=> L-Gulono-1,4-lactone. L-Gulono-1,4-lactone + H2O <=> L-Gulonate (R02933, EC 3.1.1.17). Catalysed by gluconolactonase: BOQ54_10020.
L-Galactose => L-Galactono-1,4-lactone. L-Galactose + NAD+ <=> L-Galactono-1,4-lactone + NADH + H+ (R07675, EC 1.1.1.122). Catalysed by D-threo-aldose 1-dehydrogenase: BOQ54_01515.
D-Glucuronolactone <=> D-Glucarate. D-Glucuronolactone + NAD+ + 2 H2O <=> D-Glucarate + NADH + H+ (R02957, EC 1.2.1.3). Catalysed by aldehyde dehydrogenase (NAD+): BOQ54_17645, BOQ54_10980, BOQ54_17310.
2,5-Dioxopentanoate <=> 2-Oxoglutarate. 2,5-Dioxopentanoate + NADP+ + H2O <=> 2-Oxoglutarate + NADPH + H+ (R00264, EC 1.2.1.3). Catalysed by aldehyde dehydrogenase (NAD+): BOQ54_17645, BOQ54_10980, BOQ54_17310.
D-Galactaro-1,4-lactone <=> 5-Dehydro-4-deoxy-D-glucarate (R10847, EC 5.5.1.27). Catalysed by D-galactarolactone cycloisomerase: BOQ54_18660.
L-Arabinonate <=> 2-Dehydro-3-deoxy-L-arabinonate. L-Arabinonate <=> 2-Dehydro-3-deoxy-L-arabinonate + H2O (R02522, EC 4.2.1.25). Catalysed by L-arabonate dehydrase: BOQ54_16350.

Modules complete in this genome:
UDP-GlcA/GalA biosynthesis, UDP-Glc => UDP-GlcA => UDP-GalA (M00999)
